Organism: Lactuca sativa
Source: MapMan bin assignment (PLAZA 5.0)

Genes assigned to this bin (2):
- Lsat_1_v5_gn_9_2021
- Lsat_1_v5_gn_1_105061

MapMan bin: RNA processing > pre-mRNA splicing > spliceosome assembly and disassembly > Intron-Lariat Spliceosome (ILS) complex > helicase component Prp43
Identifier: 16.2.7.3.3
Parent bin: RNA processing > pre-mRNA splicing > spliceosome assembly and disassembly > Intron-Lariat Spliceosome (ILS) complex
